# Methane metabolism - Tepidanaerobacter acetatoxydans Re1
KEGG pathway tae00680
Organism: Tepidanaerobacter acetatoxydans Re1 (Prokaryotes > Bacteria > Clostridia > Tepidanaerobacter)
Derived from the reference map by orthology, which does not show that the pathway is active here.
Class: Metabolism > Energy metabolism

Methane is metabolized principally by methanotrophs and methanogens in the global carbon cycle. Methanotrophs consume methane as the only source of carbon, while methanogens produce methane as a metabolic byproduct. Methylotrophs, which are microorganisms that can obtain energy for growth by oxidizing one-carbon compounds, such as methanol and methane, are situated between methanotrophs and methanogens. Methanogens can obtain energy for growth by converting a limited number of substrates to methane under anaerobic conditions. Three types of methanogenic pathways are known: CO2 to methane, methanol to methane, and acetate to methane. Methanogens use 2-mercaptoethanesulfonate (CoM; coenzyme M) as the terminal methyl carrier in methanogenesis and have four enzymes for CoM biosynthesis. Coenzyme B-Coenzyme M heterodisulfide reductase (Hdr), requiring for the final reaction steps of methanogenic pathway, is divided into two types: cytoplasmic HdrABC in most methanogens and membrane-bound HdrED in Methanosarcina species. In methanotrophs and methyltrophs methane is oxidized to form formaldehyde, which is at the diverging point for further oxidation to CO2 for energy source and assimilation for biosynthesis. There are three pathways that convert formaldehyde to C2 or C3 compounds: serine pathway, ribulose monophosphate pathway, and xylulose monophosphate pathway. The first two pathways are found in prokaryotes and the third is found in yeast. As a special case of methylotrophs, various amines can be used as carbon sources in trimethylamine metabolism.

[Serine biosynthesis, glycerate-3P => serine (module M00020, partly present)]
1) 3-Phospho-D-glycerate => 3-Phosphonooxypyruvate. 3-Phospho-D-glycerate + NAD+ <=> 3-Phosphonooxypyruvate + NADH + H+ (R01513, EC 1.1.1.95). Catalysed by D-3-phosphoglycerate dehydrogenase / 2-oxoglutarate reductase: TepiRe1_0482, serA (TepiRe1_1539), TepiRe1_2308.
2) 3-Phosphonooxypyruvate => O-Phospho-L-serine. O-Phospho-L-serine + 2-Oxoglutarate <=> 3-Phosphonooxypyruvate + L-Glutamate (R04173, EC 2.6.1.52). Catalysed by phosphoserine aminotransferase: serC (TepiRe1_0164).
3) O-Phospho-L-serine => L-Serine. Reaction R00582. No gene is listed for this step.

[Formaldehyde assimilation, ribulose monophosphate pathway (module M00345, partly present)]
1) D-Ribulose 5-phosphate + Formaldehyde => D-arabino-Hex-3-ulose 6-phosphate. Reaction R05338. No gene is listed for this step.
2) D-arabino-Hex-3-ulose 6-phosphate => D-Fructose 6-phosphate. Reaction R05339. No gene is listed for this step.
3) D-Fructose 6-phosphate => D-Fructose 1,6-bisphosphate. ATP + D-Fructose 6-phosphate <=> ADP + D-Fructose 1,6-bisphosphate (R00756, EC 2.7.1.11). Catalysed by 6-phosphofructokinase 1: pfkA (TepiRe1_0770); ATP-dependent phosphofructokinase / diphosphate-dependent phosphofructokinase: TepiRe1_2377, TepiRe1_0526.
4) D-Fructose 1,6-bisphosphate <=> D-Glyceraldehyde 3-phosphate. D-Fructose 1,6-bisphosphate <=> Glycerone phosphate + D-Glyceraldehyde 3-phosphate (R01068, EC 4.1.2.13). Catalysed by fructose 1,6-bisphosphate aldolase/phosphatase: TepiRe1_1839; fructose-bisphosphate aldolase, class II: TepiRe1_0298, fba (TepiRe1_2740), fba (TepiRe1_1813), TepiRe1_2307.

[Further reactions]
  Glycine => L-Serine. 5,10-Methylenetetrahydrofolate + Glycine + H2O <=> Tetrahydrofolate + L-Serine (R00945, EC 2.1.2.1). Catalysed by glycine hydroxymethyltransferase: glyA (TepiRe1_2273).
  2-Phospho-D-glycerate <=> Phosphoenolpyruvate. 2-Phospho-D-glycerate <=> Phosphoenolpyruvate + H2O (R00658, EC 4.2.1.11). Catalysed by enolase 1/2/3: eno (TepiRe1_2125).
  CO2 => Formylmethanofuran. Formylmethanofuran + 2 Oxidized ferredoxin + H2O <=> Methanofuran + 2 Reduced ferredoxin + CO2 + 2 H+ (R03015, EC 1.2.7.12). Catalysed by formylmethanofuran dehydrogenase subunit E: TepiRe1_0367.
  Acetate <=> Acetyl phosphate. ATP + Acetate <=> ADP + Acetyl phosphate (R00315, EC 2.7.2.1). Catalysed by acetate kinase: ackA (TepiRe1_1558).
  Acetyl phosphate <=> Acetyl-CoA. Acetyl-CoA + Orthophosphate <=> CoA + Acetyl phosphate (R00230, EC 2.3.1.8). Catalysed by phosphate acetyltransferase: pta (TepiRe1_1559).
  Acetyl-CoA => 5-Methyl-5,6,7,8-tetrahydromethanopterin. Acetyl-CoA + 5,6,7,8-Tetrahydromethanopterin <=> CoA + 5-Methyl-5,6,7,8-tetrahydromethanopterin + CO (R09096). Catalysed by acetyl-CoA decarbonylase/synthase, CODH/ACS complex subunit delta: acsD (TepiRe1_0610); acetyl-CoA decarbonylase/synthase, CODH/ACS complex subunit gamma: acsC (TepiRe1_0611).
  (2R)-3-Sulfolactate => 3-Sulfopyruvate. (2R)-3-Sulfolactate + NAD+ <=> 3-Sulfopyruvate + NADH + H+ (R07136, EC 1.1.1.337). Catalysed by L-2-hydroxycarboxylate dehydrogenase (NAD+): mdh (TepiRe1_1949).
  Dimethylamine => 2-(Methylthio)ethanesulfonate. Dimethylamine + Coenzyme M <=> 2-(Methylthio)ethanesulfonate + Methylamine (R09999, EC 2.1.1.247, 2.1.1.249). Catalysed by dimethylamine corrinoid protein: TepiRe1_0328.
  D-Fructose 1,6-bisphosphate => D-Fructose 6-phosphate. D-Fructose 1,6-bisphosphate + H2O <=> D-Fructose 6-phosphate + Orthophosphate (R00762, EC 3.1.3.11). Catalysed by fructose 1,6-bisphosphate aldolase/phosphatase: TepiRe1_1839.
  CO2 <=> CO. CO + H2O + 2 Oxidized ferredoxin <=> CO2 + 2 Reduced ferredoxin + 2 H+ (R07157, EC 1.2.7.4). Catalysed by anaerobic carbon-monoxide dehydrogenase iron sulfur subunit: cooF (TepiRe1_0597); anaerobic carbon-monoxide dehydrogenase catalytic subunit: cooS (TepiRe1_0598).
  CO => Acetyl-CoA. Acetyl-CoA + Tetrahydrosarcinapterin <=> CoA + 5-Methyl-H4SPT + CO (R10219). Catalysed by acetyl-CoA decarbonylase/synthase, CODH/ACS complex subunit delta: acsD; acetyl-CoA decarbonylase/synthase, CODH/ACS complex subunit gamma: acsC.
  L-Serine => 5,10-Methylenetetrahydromethanopterin. L-Serine + 5,6,7,8-Tetrahydromethanopterin <=> 5,10-Methylenetetrahydromethanopterin + Glycine + H2O (R09099, EC 2.1.2.1). Catalysed by glycine hydroxymethyltransferase: glyA.
  2-Phospho-D-glycerate <=> 3-Phospho-D-glycerate (R01518, EC 5.4.2.12). Catalysed by 2,3-bisphosphoglycerate-independent phosphoglycerate mutase: pgm (TepiRe1_2126).
  Formylmethanofuran => Formate. Formylmethanofuran + H2O <=> Formate + Methanofuran (R08060, EC 1.2.7.12). Catalysed by formylmethanofuran dehydrogenase subunit E: TepiRe1_0367.
  Acetyl-CoA => Pyruvate. 2 Reduced ferredoxin + Acetyl-CoA + CO2 + 2 H+ <=> 2 Oxidized ferredoxin + Pyruvate + CoA (R01196, EC 1.2.7.1). Catalysed by pyruvate ferredoxin oxidoreductase alpha subunit: porA (TepiRe1_2369); pyruvate ferredoxin oxidoreductase beta subunit: porB (TepiRe1_2368); pyruvate ferredoxin oxidoreductase delta subunit: TepiRe1_2370; pyruvate ferredoxin oxidoreductase gamma subunit: porC (TepiRe1_2371).

[Compounds on the reference map, across all species]
CO2; Pyruvate; Acetyl-CoA; Acetate; Oxaloacetate; Glycine; Glyoxylate; Formate; L-Serine; Formaldehyde; Phosphoenolpyruvate; L-Tyrosine; D-Fructose 6-phosphate; Tetrahydrofolate; Glycerone phosphate; D-Glyceraldehyde 3-phosphate; Methanol; 5,10-Methylenetetrahydrofolate; (S)-Malate; Hydroxypyruvate; Glycerone; 3-Phospho-D-glycerate; D-Ribulose 5-phosphate; Methylamine; Acetyl phosphate; D-Xylulose 5-phosphate; CO; D-Glycerate; 2-Oxoadipate; D-Fructose 1,6-bisphosphate; Tyramine; Dimethylamine; Trimethylamine; Sulfoacetaldehyde; 2-Phospho-D-glycerate; Methanofuran; Coenzyme F420; Formylmethanofuran; O-Phospho-L-serine; S-Formylglutathione; N-Methyl-L-glutamate; Reduced coenzyme F420; Trimethylamine N-oxide; 5,6,7,8-Tetrahydromethanopterin; 5-Formyl-5,6,7,8-tetrahydromethanopterin; Methane; 3-Phosphonooxypyruvate; Coenzyme M; 2-(Methylthio)ethanesulfonate; 5,10-Methenyltetrahydromethanopterin; L-Malyl-CoA; 5,10-Methylenetetrahydromethanopterin; 5-Methyl-5,6,7,8-tetrahydromethanopterin; Coenzyme B; 5-Amino-6-(1-D-ribitylamino)uracil; Coenzyme M 7-mercaptoheptanoylthreonine-phosphate heterodisulfide; 3-Sulfopyruvate; D-arabino-Hex-3-ulose 6-phosphate; (2R)-O-Phospho-3-sulfolactate; (2R)-3-Sulfolactate; S-(Hydroxymethyl)glutathione; (R)-(Homo)2-citrate; 2-Oxopimelate; 2-Oxosuberate; 7-Oxoheptanoic acid; 7-Mercaptoheptanoic acid; 7-Mercaptoheptanoylthreonine; (-)-threo-Iso(homo)2-citrate; (R)-(Homo)3-citrate; (-)-threo-Iso(homo)3-citrate; 5-Methyl-H4SPT; Tetrahydrosarcinapterin; Coenzyme F420-3; Coenzyme F420-1; Coenzyme F420-0; 7,8-Didemethyl-8-hydroxy-5-deazariboflavin; (2S)-Lactyl-2-diphospho-5'-guanosine; (2S)-2-Phospholactate; cis-(Homo)2-aconitate; cis-(Homo)3-aconitate; gamma-Glutamyltyramine; (5-Formylfuran-3-yl)methyl phosphate; [5-(Aminomethyl)furan-3-yl]methyl phosphate; [5-(Aminomethyl)furan-3-yl]methyl diphosphate; (4-{4-[2-(gamma-L-Glutamylamino)ethyl]phenoxymethyl}furan-2-yl)methanamine; 5-Amino-5-(4-hydroxybenzyl)-6-(D-ribitylimino)-5,6-dihydrouracil; Dehydro coenzyme F420-0; Enolpyruvoyl-2-diphospho-5'-guanosine

[Related pathways]
  Glycolysis / Gluconeogenesis; Pentose phosphate pathway; Glycine, serine and threonine metabolism; Lysine biosynthesis; Glyoxylate and dicarboxylate metabolism; Other carbon fixation pathways; Riboflavin metabolism; Folate biosynthesis; Nitrogen metabolism; Sulfur metabolism
